# Gastric Acid Production (SMP0119373, PW120596)

Organism: Mus musculus
Category: Metabolite Pathway / Physiological

## Description
Gastric acid plays a key role in the digestion of proteins by activating digestive enzymes to break down long chains of amino acids. In addition, it aids in the absorption of certain vitamins and minerals and also acts as one of the body's first line of defence by killing ingested micro-organisms. This digestive fluid is formed in the stomach (specifically by the parietal cells) and is mainly composed of hydrochloric acid (HCl). However, it is also constituted of potassium chloride (KCl) and sodium chloride (NaCl). The main stimulants of acid secretion are histamine, gastrin, and acetylcholine which all, after binding to their respective receptors on the parietal cell membrane, trigger a G-protein signalling cascade that causes the activation of the H+/K+ ATPase proton pump. As a result, hydrogen ions are able to be pumped out of the parietal cell and into the lumen of the stomach. The hydrogen ions are available inside the parietal cell after water and carbon dioxide combine to form carbonic acid(the reaction is catalyzed by the carbonic anhydrase enzyme) which dissociates into a bicarbonate ion and a hydrogen ion. Moreover, the chloride and potassium ions are transported into the stomach lumen through their own channels so that hydrogen ions and/or potassium ions can form an ionic bond with chloride ions to form HCl and/or KCl, which are both constituents of stomach acid. In addition, the peptide hormone somatostatin is the main inhibitor to gastric acid secretion. Not only does it inhibit the G-protein signalling cascade that leads to proton pump activation, but it also directly acts on the enterochromaffin-like cells and G cells to inhibit histamine and gastrin release, respectively.

## Reactions
1. Adenosine triphosphate [Cytoplasm] + Water [Cytoplasm] + Hydrogen Ion [Cytoplasm] + Potassium [Extracellular Space] => Adenosine diphosphate [Cytoplasm] + Phosphate [Cytoplasm] + Hydrogen Ion [Extracellular Space] + Potassium [Cytoplasm]; catalysed by Gastric H(+)/K(+) ATPase subunit in Cell Membrane; EC 3.6.3.10
2. Transport: Chloride ion [Cytosol] => Chloride ion [Extracellular Space]; transporter: Chloride intracellular channel protein 6 (Clic6)
3. Carbon dioxide + Water => Hydrogen Ion + Hydrogen carbonate; catalysed by Carbonic anhydrase 1 (Ca1); EC 4.2.1.1; in Cytoplasm
4. Transport: Hydrogen carbonate [Cytoplasm] + Chloride ion [Extracellular Space] => Hydrogen carbonate [Extracellular Space] + Chloride ion [Cytoplasm]; transporter: Chloride anion exchanger (Slc26a3)

## Regulation
Inhibition (-): Somatostatin receptor type 4 (Sstr4); Somatostatin (Sst); Somatostatin inhibition of Somatostatin receptor type 4
Activation (+): Unknown; Acetylcholine activation of Muscarinic acetylcholine receptor M3; Acetylcholine
Activation (+): Histamine Activation of Histamine H2 Receptor; Histamine [Cell Membrane]; Unknown [Cell Membrane]
Activation (+): Gastrin/cholecystokinin type B receptor (Cckbr) [Cell Membrane]; Gastrin Activation of Gastrin/cholecystokinin type B receptor; Gastrin (Gast) [Cell Membrane]
Activation (+): Gastrin/cholecystokinin type B receptor (Cckbr); Gastric H(+)/K(+) ATPase subunit; G-Protein Signaling Cascade

## Linked pathways
Gastrin Activation of Gastrin/cholecystokinin type B receptor; Histamine Activation of Histamine H2 Receptor; Acetylcholine activation of Muscarinic acetylcholine receptor M3; Somatostatin inhibition of Somatostatin receptor type 4; G-Protein Signaling Cascade (SMP0000751) via Somatostatin receptor type 4, Gastric H(+)/K(+) ATPase subunit, Unknown

## Proteins
Chloride anion exchanger (Slc26a3, B2RTD9); Carbonic anhydrase 1 (Ca1, Q9DC84); Somatostatin receptor type 4 (Sstr4, Q8BQ97); Somatostatin (Sst, P60041); Chloride intracellular channel protein 6 (Clic6, Q8BHB9); Gastrin (Gast, Q9CPR2); Gastrin/cholecystokinin type B receptor (Cckbr, P56481)

## Metabolites
Acetylcholine; Adenosine diphosphate; Adenosine triphosphate; Carbon dioxide; Chloride ion; Histamine; Hydrogen Ion; Hydrogen carbonate; Phosphate; Potassium; Water

## References
PMID 3104601, PMID 2571923, PMID 16141072, PMID 1370459, PMID 1654563, PMID 7762614, PMID 14597386